Amino Acid Metabolism in Leptospira wolffii serovar Khorat str Khorat H2
Subsystem of EMBL GEMs Leptospira wolffii serovar Khorat str Khorat H2, a genome-scale metabolic model of Leptospira wolffii serovar Khorat str Khorat H2. It holds 4 reactions and 5 genes.
The model file names no subsystems; reactions are grouped by the subsystem or pathway that their identifiers have in BiGG, VMH, KEGG or MetaCyc, so a group may be only a fragment of its pathway.

1. LL-diaminopimelate aminotransferase (LDAPAT), EC 2.6.1.83
   LL-2,6-Diaminoheptanedioate + 2-Oxoglutarate -> L-Glutamate + H+ + H2O + 2,3,4,5-Tetrahydrodipicolinate  (cytosol)
   Genes: WP_016544250.1

2. Ornithine transacetylase (ORNTAC), EC 2.3.1.35
   N2-Acetyl-L-ornithine + L-Glutamate <-> N-Acetyl-L-glutamate + Ornithine  (cytosol)
   Genes: WP_016544339.1 or WP_016546437.1

3. Phenylacetate-CoA ligase (indoleacetate) (PACCOAL3)
   ATP + CoA + Indole 3 acetate -> AMP + Diphosphate + S-2-(indol-3-yl)acetyl-CoA  (cytosol)

4. PUTA3, EC 1.2.1.88
   L-Glutamate 5-semialdehyde + H2O + NAD+ -> L-Glutamate + 2 H+ + NADH  (cytosol)
   Genes: WP_016545781.1 or WP_016545809.1